Glycine biosynthesis in Aerococcus viridans

Class: Amino-acid biosynthesis. Proteins placed by automatic annotation (unreviewed entries).

Sub-pathway: glycine from L-serine
Step 1 of 1: glycine hydroxymethyltransferase (EC 2.1.2.1). Genes: glyA (CJ191_06125, A0A2N6UD79)
  (6R)-5,10-methylene-5,6,7,8-tetrahydrofolate + glycine + H2O = (6S)-5,6,7,8-tetrahydrofolate + L-serine [RHEA:15481]
